# Redox homeostasis > tocopherol biosynthesis > gamma-tocopherol methyltransferase (VTE4/TMT)

Organism: Lotus japonicus
Source: MapMan bin assignment (PLAZA 5.0)

Genes assigned to this bin (1):
- Lj3g0009427

Identifier: 10.6.6
Parent bin: Redox homeostasis > tocopherol biosynthesis
